Organism: Amycolatopsis decaplanina DSM 44594. Proteins placed by automatic annotation (unreviewed entries).

Member: enoyl-[acyl-carrier-protein] reductase (NADH) (EC 1.3.1.9). Genes: H074_37913 (M2YQZ6)
  a 2,3-saturated acyl-[ACP] + NAD(+) = a (2E)-enoyl-[ACP] + NADH + H(+) [RHEA:10240]

Pathway: mycolic acid biosynthesis (lipid metabolism) in Amycolatopsis decaplanina DSM 44594.
